# RNA polymerase - Faucicola osloensis
KEGG pathway mos03020
Organism: Faucicola osloensis (Prokaryotes > Bacteria > other Gammaproteobacteria > Faucicola)
The steps and any description are KEGG's general ones. This genome's genes are matched to them by orthology.
Class: Genetic Information Processing > Transcription

Genes
* rpoB (AXE82_09580): DNA-directed RNA polymerase subunit beta [K03043; EC 2.7.7.6]
* AXE82_09585: DNA-directed RNA polymerase subunit beta' [K03046; EC 2.7.7.6]
* AXE82_04260: DNA-directed RNA polymerase subunit alpha [K03040; EC 2.7.7.6]
* AXE82_10175: DNA-directed RNA polymerase subunit omega [K03060; EC 2.7.7.6]
